Organism: Macaca nemestrina. Proteins placed by automatic annotation (unreviewed entries).

Member: sulfite oxidase (EC 1.8.3.1). Genes: ENSMNEG00000007804.1 (A0A2K6ARG0)
  sulfite + O2 + H2O = sulfate + H2O2 [RHEA:24600]

Pathway: sulfur metabolism (energy metabolism) in Macaca nemestrina.
